Organism: Petunia axillaris
Source: MapMan bin assignment (PLAZA 5.0)

Genes assigned to this bin (1):
- Peaxi162Scf00038g02444

MapMan bin: Secondary metabolism > terpenoids > carotenoid biosynthesis > carotenes > phytoene desaturase (PDS)
Identifier: 9.1.6.1.2
Parent bin: Secondary metabolism > terpenoids > carotenoid biosynthesis > carotenes
